Protein pupylation in Pseudarthrobacter siccitolerans

Class: Protein modification. Proteins placed by automatic annotation (unreviewed entries).

Other members. Genes: pafA (ARTSIC4J27_2269, A0A024H348)
